# Homologous recombination - Pedobacter roseus
KEGG pathway proe03440
Organism: Pedobacter roseus (Prokaryotes > Bacteria > Bacteroidota > Pedobacter)
Genes are placed on KEGG's reference pathway by orthology. The organism may not use every step.
Class: Genetic Information Processing > Replication and repair

## Genes
recJ (H9L23_26170): single-stranded-DNA-specific exonuclease RecJ [K07462; EC 3.1.-.-]
ssb (H9L23_23675): single-stranded DNA-binding protein [K03111]
H9L23_03240: single-stranded DNA-binding protein [K03111]
H9L23_25745: DNA replication/repair protein RecF [K03629]
recO (H9L23_18720): DNA repair protein RecO [K03584]
recR (H9L23_05920): recombination protein RecR [K06187]
recA (H9L23_01150): recombinase RecA [K03553]
polA (H9L23_21460): DNA polymerase I [K02335; EC 2.7.7.7]
ruvA (H9L23_20210): Holliday junction branch migration protein RuvA [K03550]
ruvB (H9L23_11395): Holliday junction branch migration DNA helicase RuvB [K03551; EC 5.6.2.4]
ruvC (H9L23_19285): crossover junction endodeoxyribonuclease RuvC [K01159; EC 3.1.21.10]
dnaE (H9L23_04015): DNA polymerase III subunit alpha [K02337; EC 2.7.7.7]
H9L23_07460: DNA polymerase III subunit alpha [K02337; EC 2.7.7.7]
dnaN (H9L23_04210): DNA polymerase III subunit beta [K02338; EC 2.7.7.7]
H9L23_03300: DNA polymerase III subunit gamma/tau [K02343; EC 2.7.7.7]
holA (H9L23_15145): DNA polymerase III subunit delta [K02340; EC 2.7.7.7]
H9L23_21790: hypothetical protein [K02341; EC 2.7.7.7]
H9L23_08770: GIY-YIG nuclease family protein [K02342; EC 2.7.7.7]
H9L23_08895: 3'-5' exonuclease [K02342; EC 2.7.7.7]
H9L23_11255: 3'-5' exonuclease [K02342; EC 2.7.7.7]
priA (H9L23_13150): primosomal protein N' [K04066; EC 5.6.2.4]
